# Cyanoamino acid metabolism - Candidatus Tokpelaia hoelldoblerii
KEGG pathway thd00460
Organism: Candidatus Tokpelaia hoelldoblerii (Prokaryotes > Bacteria > Alphaproteobacteria > Tokpelaia)
Projected from a reference pathway through KEGG orthologs, so not all of it need apply to this organism.
Class: Metabolism > Metabolism of other amino acids

## Reactions
  3-Cyano-L-alanine => gamma-Glutamyl-beta-cyanoalanine. 3-Cyano-L-alanine + L-Glutamate <=> gamma-Glutamyl-beta-cyanoalanine + H2O (R03970, EC 2.3.2.2). Catalysed by gamma-glutamyltranspeptidase / glutathione hydrolase: ggt (BHV28_05820).
  3-Aminopropiononitrile => gamma-Glutamyl-beta-aminopropiononitrile. 3-Aminopropiononitrile + L-Glutamate <=> gamma-Glutamyl-beta-aminopropiononitrile + H2O (R03971, EC 2.3.2.2). Catalysed by gamma-glutamyltranspeptidase / glutathione hydrolase: ggt.
  Glycine <=> L-Serine. 5,10-Methylenetetrahydrofolate + Glycine + H2O <=> Tetrahydrofolate + L-Serine (R00945, EC 2.1.2.1). Catalysed by glycine hydroxymethyltransferase: glyA (BHV28_07700).
